Clusters of the STRING functional association network
Organism: Acinetobacter calcoaceticus

Mixed, incl. Zinc ion transmembrane transporter activity, and AcrB/AcrD/AcrF family: AQZ83350.1, AQZ83351.1, AQZ83352.1, AQZ83353.1, AQZ83354.1
Mixed, incl. Barrel-sandwich domain of CusB or HlyD membrane-fusion, and Drug resistance transporter EmrB-like: BUM88_01510, AQZ80402.1, AQZ80403.1, AQZ80780.1, AQZ80781.1, AQZ80782.1, AQZ80783.1, AQZ80784.1, AQZ83704.1, AQZ80786.1, AQZ80892.1, emrB, AQZ81911.1, AQZ81912.1, AQZ81944.1, AQZ81945.1, AQZ81946.1, AQZ82154.1
Barrel-sandwich domain of CusB or HlyD membrane-fusion, and Drug resistance transporter EmrB-like: AQZ80892.1, emrB, AQZ81911.1, AQZ81912.1, AQZ81944.1, AQZ81945.1, AQZ81946.1
DNA polymerase complex: AQZ80608.1, AQZ81498.1, AQZ81663.1, dnaX, AQZ83624.1
Mixed, incl. HI0933-like insert domain superfamily, and Cation efflux system protein CusB, domain 1: AQZ80780.1, AQZ80781.1, AQZ80782.1, AQZ80783.1, AQZ80784.1
Mixed, incl. Phosphatidylglycerol metabolic process, and Phosphoesterase: AQZ80165.1, AQZ80166.1, AQZ80167.1, AQZ83794.1, AQZ82207.1, AQZ82940.1, AQZ82941.1, AQZ82945.1, AQZ82946.1, AQZ83142.1, AQZ83143.1, AQZ83548.1
Phosphatidylglycerol metabolic process, and Phosphoesterase: AQZ80166.1, AQZ83794.1, AQZ82207.1, AQZ82941.1, AQZ83143.1, AQZ83548.1
Mostly uncharacterized, incl. Symporter activity, and DoxX: AQZ80250.1, AQZ80251.1, AQZ80376.1, AQZ80378.1, AQZ83675.1, AQZ80379.1, AQZ80875.1, AQZ80876.1, AQZ80877.1, AQZ80878.1, AQZ80923.1, AQZ81092.1, AQZ81262.1, AQZ81296.1, AQZ81297.1, AQZ82115.1, AQZ82116.1, AQZ82117.1, AQZ82209.1, AQZ82210.1, AQZ82211.1, AQZ82212.1, AQZ82229.1, AQZ82276.1, AQZ82277.1, AQZ82312.1, gltS, AQZ82476.1, AQZ82689.1, AQZ82690.1, AQZ82691.1, AQZ82692.1, AQZ83001.1, AQZ83887.1, AQZ83003.1, BUM88_16100, AQZ83006.1, AQZ83888.1, AQZ83007.1, AQZ83009.1, AQZ83126.1, AQZ83281.1, AQZ83282.1, AQZ83283.1, AQZ83285.1, AQZ83286.1, AQZ83287.1, AQZ83288.1, AQZ83289.1, AQZ83290.1, AQZ83480.1, AQZ83608.1, AQZ83609.1
Mostly uncharacterized, incl. DoxX, and Cellulose binding: AQZ80250.1, AQZ80251.1, AQZ81092.1, AQZ81262.1, AQZ81296.1, AQZ81297.1, AQZ82209.1, AQZ82210.1, AQZ82211.1, AQZ82212.1, AQZ82229.1, AQZ82276.1, AQZ82277.1, AQZ82312.1, AQZ82476.1, AQZ82689.1, AQZ82690.1, AQZ82691.1, AQZ82692.1, AQZ83001.1, BUM88_16100, AQZ83006.1, AQZ83888.1, AQZ83007.1, AQZ83009.1, AQZ83126.1, AQZ83281.1, AQZ83282.1, AQZ83283.1, AQZ83285.1, AQZ83286.1, AQZ83287.1, AQZ83288.1, AQZ83289.1, AQZ83290.1
Mostly uncharacterized, incl. DoxX, and Cellulose binding: AQZ80250.1, AQZ80251.1, AQZ81092.1, AQZ81262.1, AQZ81296.1, AQZ81297.1, AQZ82209.1, AQZ82210.1, AQZ82211.1, AQZ82212.1, AQZ82229.1, AQZ82312.1, AQZ82476.1, AQZ83001.1, BUM88_16100, AQZ83006.1, AQZ83888.1, AQZ83007.1, AQZ83009.1, AQZ83126.1, AQZ83281.1, AQZ83282.1, AQZ83283.1, AQZ83285.1, AQZ83286.1, AQZ83287.1, AQZ83288.1, AQZ83289.1, AQZ83290.1
Mixed, incl. DoxX, and Cellulose binding: AQZ80250.1, AQZ80251.1, AQZ81092.1, AQZ81262.1, AQZ81296.1, AQZ81297.1, AQZ82209.1, AQZ82210.1, AQZ82211.1, AQZ82212.1, AQZ82229.1, AQZ82312.1, AQZ82476.1, AQZ83001.1, BUM88_16100, AQZ83126.1, AQZ83287.1, AQZ83288.1, AQZ83289.1, AQZ83290.1
Mixed, incl. DoxX, and Cellulose binding: AQZ80250.1, AQZ80251.1, AQZ81092.1, AQZ81262.1, AQZ81296.1, AQZ81297.1, AQZ82229.1, AQZ82312.1, AQZ82476.1, AQZ83001.1, BUM88_16100, AQZ83126.1
Mixed, incl. Cellulose binding, and Polyketide cyclase/dehydrase: AQZ81092.1, AQZ81296.1, AQZ81297.1, AQZ82229.1, AQZ82312.1, AQZ82476.1, BUM88_16100
DoxX, and SNARE associated Golgi protein: AQZ80250.1, AQZ80251.1, AQZ81262.1, AQZ83001.1, AQZ83126.1
Mixed, incl. Response to acidic pH, and Flavodoxin-like fold: AQZ82209.1, AQZ82210.1, AQZ82211.1, AQZ82212.1, AQZ83287.1, AQZ83288.1, AQZ83289.1, AQZ83290.1
Mixed, incl. ATPase MipZ, and Integral membrane protein, YccS: AQZ83281.1, AQZ83282.1, AQZ83283.1, AQZ83285.1, AQZ83286.1
Primosome, and DHHA1 domain: topA, dnaG, AQZ82339.1, BUM88_18600, AQZ83476.1
Mixed, incl. Lactoylglutathione lyase activity, and Nucleotide transport: AQZ82276.1, AQZ82277.1, AQZ82689.1, AQZ82690.1, AQZ82691.1, AQZ82692.1
Mixed, incl. Symport, and Gas transport: AQZ80376.1, AQZ80378.1, AQZ83675.1, AQZ80379.1, AQZ80875.1, AQZ80876.1, AQZ80877.1, AQZ80878.1, AQZ80923.1, AQZ82115.1, AQZ82116.1, AQZ82117.1, gltS, AQZ83887.1, AQZ83003.1, AQZ83480.1, AQZ83608.1, AQZ83609.1
Mixed, incl. Symport, and Corrinoid adenosyltransferase PduO/GlcC-like: AQZ80376.1, AQZ80378.1, AQZ83675.1, AQZ80379.1, AQZ80923.1, AQZ82115.1, AQZ82116.1, AQZ82117.1, gltS, AQZ83887.1, AQZ83003.1, AQZ83608.1, AQZ83609.1
Mixed, incl. Amino acid:sodium symporter activity, and Cytosolic acyl coenzyme A thioester hydrolase: AQZ80923.1, gltS, AQZ83887.1, AQZ83003.1, AQZ83608.1, AQZ83609.1
Mixed, incl. Gas transport, and Sodium:neurotransmitter symporter superfamily: AQZ80875.1, AQZ80876.1, AQZ80877.1, AQZ80878.1, AQZ83480.1
Mostly uncharacterized, incl. SOS response, and Paraquat-inducible protein A: AQZ80235.1, AQZ80298.1, dinB, AQZ80301.1, AQZ80302.1, AQZ83666.1, AQZ80303.1, AQZ80304.1, AQZ80305.1, AQZ80306.1, BUM88_05220, AQZ81050.1, AQZ81051.1, AQZ81052.1, AQZ81166.1, AQZ81419.1, AQZ81420.1, AQZ83773.1, AQZ81598.1, AQZ81599.1, AQZ81600.1, AQZ81601.1, AQZ82189.1, BUM88_11630, AQZ82230.1, AQZ82231.1, AQZ82233.1, AQZ83842.1, AQZ83841.1, AQZ82392.1, AQZ82393.1, AQZ82396.1, AQZ82729.1, AQZ83116.1, AQZ83385.1, AQZ83386.1, AQZ83387.1, AQZ83388.1, AQZ83398.1, AQZ83917.1, AQZ83399.1, AQZ83400.1, AQZ83401.1
Mostly uncharacterized, incl. Paraquat-inducible protein A, and Pfam phage integrase family: BUM88_05220, AQZ81050.1, AQZ81051.1, AQZ81052.1, AQZ81166.1, BUM88_11630, AQZ82230.1, AQZ82231.1, AQZ82233.1, AQZ83842.1, AQZ83841.1, AQZ82392.1, AQZ82393.1, AQZ82396.1, AQZ82729.1, AQZ83116.1, AQZ83385.1, AQZ83386.1, AQZ83387.1, AQZ83388.1, AQZ83398.1, AQZ83917.1, AQZ83399.1, AQZ83400.1, AQZ83401.1
Mostly uncharacterized, incl. Triphosphatase activity, and Protein serine/threonine phosphatase activity: BUM88_05220, AQZ81050.1, AQZ81051.1, AQZ81052.1, AQZ82230.1, AQZ82231.1, AQZ82233.1, AQZ82729.1, AQZ83398.1, AQZ83917.1, AQZ83399.1, AQZ83400.1, AQZ83401.1
Mixed, incl. Protein serine/threonine phosphatase activity, and Regulation of transporter activity: AQZ83398.1, AQZ83917.1, AQZ83399.1, AQZ83400.1, AQZ83401.1
Mixed, incl. Paraquat-inducible protein A, and Pfam phage integrase family: AQZ81166.1, BUM88_11630, AQZ83842.1, AQZ83841.1, AQZ82392.1, AQZ82393.1, AQZ82396.1, AQZ83116.1, AQZ83385.1, AQZ83386.1, AQZ83387.1, AQZ83388.1
Paraquat-inducible protein A, and Mce/MlaD: AQZ83842.1, AQZ83841.1, AQZ82392.1, AQZ82393.1, AQZ82396.1
DNA topoisomerase, type IIA-like domain superfamily, and Chromosomal replication initiator protein DnaA: parC, gyrA, parE, gyrB, recF, dnaA
Mixed, incl. SOS response, and LOG family: AQZ80235.1, AQZ80298.1, dinB, AQZ80301.1, AQZ80302.1, AQZ83666.1, AQZ80303.1, AQZ80304.1, AQZ80305.1, AQZ80306.1, AQZ81419.1, AQZ81420.1, AQZ83773.1, AQZ81598.1, AQZ81599.1, AQZ81600.1, AQZ81601.1, AQZ82189.1
Mixed, incl. LOG family, and SEC-C motif: AQZ80235.1, AQZ80298.1, dinB, AQZ80301.1, AQZ80302.1, AQZ83666.1, AQZ80303.1, AQZ80304.1, AQZ80305.1, AQZ80306.1
Mixed, incl. UmuC domain, and RutC family, YoaB-like: AQZ80235.1, AQZ80298.1, dinB, AQZ80301.1, AQZ80302.1
Mixed, incl. LOG family, and SEC-C motif: AQZ83666.1, AQZ80303.1, AQZ80304.1, AQZ80305.1, AQZ80306.1
Mixed, incl. protein-DNA covalent cross-linking, and Domain of unknown function (DUF4113): AQZ83773.1, AQZ81598.1, AQZ81599.1, AQZ81600.1, AQZ81601.1
Mixed, incl. Tricarboxylic acid biosynthetic process, and Porin: AQZ81761.1, pqqA, pqqB, pqqC, pqqD, pqqE, AQZ81845.1, AQZ82054.1, AQZ82341.1, AQZ82342.1, AQZ82343.1, AQZ82344.1, AQZ83835.1, AQZ82603.1, AQZ83054.1, AQZ83893.1, AQZ83057.1, AQZ83894.1, AQZ83060.1, AQZ83061.1, AQZ83439.1, AQZ83440.1, AQZ83441.1
Mixed, incl. Tricarboxylic acid biosynthetic process, and Porin: AQZ81761.1, pqqA, pqqB, pqqC, pqqD, pqqE, AQZ81845.1, AQZ82054.1, AQZ82603.1, AQZ83054.1, AQZ83893.1, AQZ83057.1, AQZ83894.1, AQZ83060.1, AQZ83061.1
PQQ biosynthesis, and Porin: AQZ81761.1, pqqA, pqqB, pqqC, pqqD, pqqE, AQZ81845.1, AQZ82054.1, AQZ82603.1, AQZ83893.1
PQQ biosynthesis: pqqB, pqqC, pqqD, pqqE, AQZ81845.1
Mixed, incl. CoA-transferase family III, and Patatin-like phospholipase: AQZ83054.1, AQZ83057.1, AQZ83894.1, AQZ83060.1, AQZ83061.1
Mixed, incl. WYL domain, and Proteasome complex: AQZ82341.1, AQZ82342.1, AQZ82343.1, AQZ82344.1, AQZ83835.1
